NAD Metabolism in Symbiobacterium thermophilum IAM 14863 IAM14863
Subsystem of EMBL GEMs Symbiobacterium thermophilum IAM 14863 IAM14863, a genome-scale metabolic model of Symbiobacterium thermophilum IAM 14863 IAM14863. It holds 6 reactions and 4 genes.
The model file names no subsystems; reactions are grouped by the subsystem or pathway that their identifiers have in BiGG, VMH, KEGG or MetaCyc, so a group may be only a fragment of its pathway.

1. Nicotinate-mononucleotide adenylyltransferase (NADS2), EC 6.3.5.1
   ATP + Deamino-NAD+ + L-Glutamine + H2O -> AMP + L-Glutamate + H+ + Nicotinamide adenine dinucleotide + Diphosphate  (cytosol)
   Genes: WP_050742133.1

2. Nicotinamide ribonucleotide phosphohydrolase (NMNHYD), EC 3.1.3.5
   H2O + NMN -> Phosphate + N Ribosylnicotinamide C11H15N2O5  (cytosol)
   Genes: WP_011196656.1 or WP_083765972.1

3. Purine nucleoside phosphorylase (PNP), EC 2.4.2.1
   Phosphate + N Ribosylnicotinamide C11H15N2O5 <-> H+ + Nicotinamide + Alpha-D-Ribose 1-phosphate  (cytosol)
   Genes: WP_011194969.1

4. Nucleotide phosphatase (NP1), EC 2.4.2.1
   H+ + Nicotinate + Alpha-D-Ribose 1-phosphate -> Phosphate + Nicotinate D-ribonucleoside  (cytosol)
   Genes: WP_011194969.1

5. Nicotinate D-ribonucleotide synthase (ATP) (NICRNS), EC 2.7.1.173
   ATP + Nicotinate D-ribonucleoside -> ADP + H+ + Nicotinate D-ribonucleotide  (cytosol)
   Genes: WP_011196656.1 or WP_083765972.1

6. 5'-nucleotidase (NT5C), EC 3.1.3.5
   H2O + Nicotinate D-ribonucleotide -> Phosphate + Nicotinate D-ribonucleoside  (cytosol)
   Genes: WP_083765972.1

Genes: WP_050742133.1, WP_011196656.1, WP_083765972.1, WP_011194969.1